L-valine degradation in Burkholderia lata

Class: Amino-acid degradation. Proteins placed by automatic annotation (unreviewed entries).

Member: 3-hydroxyisobutyrate dehydrogenase (EC 1.1.1.31). Genes: Bcep18194_B2034 (Q394G9), Bcep18194_B0717 (Q399N0)
  3-hydroxy-2-methylpropanoate + NAD(+) = 2-methyl-3-oxopropanoate + NADH + H(+) [RHEA:17681]
